Organism: Caulifigura coniformis. Proteins placed by automatic annotation (unreviewed entries).

Other members. Genes: mdoG (Pan44_29070, A0A517SFH6)

Pathway: osmoregulated periplasmic glucan (OPG) biosynthesis (glycan metabolism) in Caulifigura coniformis.
